Solute transport > carrier-mediated transport > DMT superfamily > solute transporter (UmamiT)
Actinidia chinensis, MapMan bin assignment (PLAZA 5.0)

Identifier: 24.2.1.5
Parent bin: Solute transport > carrier-mediated transport > DMT superfamily

Genes assigned to this bin (54):
- Actinidia17124
- Actinidia29528
- Actinidia38957
- Actinidia17792
- Actinidia06211
- Actinidia11243
- Actinidia20951
- Actinidia40063
- Actinidia22503
- Actinidia15023
- Actinidia03485
- Actinidia01256
- Actinidia15024
- Actinidia38197
- Actinidia37988
- Actinidia36070
- Actinidia05753
- Actinidia29459
- Actinidia27468
- Actinidia07966
- Actinidia37986
- Actinidia17697
- Actinidia19761
- Actinidia13860
- Actinidia30983
- Actinidia02629
- Actinidia34281
- Actinidia22235
- Actinidia01669
- Actinidia10647
- Actinidia15377
- Actinidia36071
- Actinidia28142
- Actinidia32997
- Actinidia00230
- Actinidia08010
- Actinidia17793
- Actinidia03486
- Actinidia33404
- Actinidia32786
- Actinidia37987
- Actinidia28141
- Actinidia12236
- Actinidia33967
- Actinidia17795
- Actinidia33030
- Actinidia29460
- Actinidia17794
- Actinidia33968
- Actinidia06036
- Actinidia33052
- Actinidia29802
- Actinidia30189
- Actinidia04977
